Ascorbate and aldarate metabolism - Achromobacter sp. B7
KEGG pathway achb00053
Organism: Achromobacter sp. B7 (Prokaryotes > Bacteria > Betaproteobacteria > Achromobacter)
Genes are placed on KEGG's reference pathway by orthology. The organism may not use every step.
Class: Metabolism > Carbohydrate metabolism

## Reactions
UDP-glucose => UDP-glucuronate. UDP-glucose + H2O + 2 NAD+ <=> UDP-glucuronate + 2 NADH + 2 H+ (R00286, EC 1.1.1.22). Catalysed by UDPglucose 6-dehydrogenase: DVB37_01100.
L-Gulonate <=> L-Gulono-1,4-lactone. L-Gulono-1,4-lactone + H2O <=> L-Gulonate (R02933, EC 3.1.1.17). Catalysed by gluconolactonase: DVB37_14040, DVB37_14800.
D-Glucuronolactone <=> D-Glucarate. D-Glucuronolactone + NAD+ + 2 H2O <=> D-Glucarate + NADH + H+ (R02957, EC 1.2.1.3). Catalysed by aldehyde dehydrogenase (NAD+): DVB37_09895, DVB37_24550.
5-Dehydro-4-deoxy-D-glucarate <=> 2,5-Dioxopentanoate. 5-Dehydro-4-deoxy-D-glucarate <=> 2,5-Dioxopentanoate + H2O + CO2 (R02279, EC 4.2.1.41). Catalysed by 5-dehydro-4-deoxyglucarate dehydratase: kdgD (DVB37_14050), kdgD (DVB37_14100).
2,5-Dioxopentanoate <=> 2-Oxoglutarate. 2,5-Dioxopentanoate + NADP+ + H2O <=> 2-Oxoglutarate + NADPH + H+ (R00264, EC 1.2.1.26, 1.2.1.3). Catalysed by aldehyde dehydrogenase (NAD+): DVB37_09895, DVB37_24550; 2,5-dioxopentanoate dehydrogenase: DVB37_14055, DVB37_23630.
5-Dehydro-4-deoxy-D-glucarate <=> 2-Hydroxy-3-oxopropanoate + Pyruvate. 5-Dehydro-4-deoxy-D-glucarate <=> Pyruvate + 2-Hydroxy-3-oxopropanoate (R02754, EC 4.1.2.20). Catalysed by 2-dehydro-3-deoxyglucarate aldolase: garL (DVB37_16800).
2-Hydroxy-3-oxopropanoate + Pyruvate <=> 2-Dehydro-3-deoxy-D-glucarate (R03277, EC 4.1.2.20). Catalysed by 2-dehydro-3-deoxyglucarate aldolase: garL.
L-Lyxonate => 2-Dehydro-3-deoxy-L-arabinonate. L-Lyxonate <=> 2-Dehydro-3-deoxy-L-arabinonate + H2O (R12761, EC 4.2.1.176). Catalysed by L-lyxonate dehydratase: DVB37_17500.
2-Dehydro-3-deoxy-L-arabinonate <=> 2,5-Dioxopentanoate. 2-Dehydro-3-deoxy-L-arabinonate <=> 2,5-Dioxopentanoate + H2O (R02278, EC 4.2.1.43). Catalysed by 2-keto-3-deoxy-L-arabinonate dehydratase: DVB37_17495.
D-Galacturonate => D-Galactaro-1,5-lactone. D-Galacturonate + NAD+ <=> D-Galactaro-1,5-lactone + NADH + H+ (R10841, EC 1.1.1.203). Catalysed by uronate dehydrogenase: DVB37_24025.
D-Galactarate <=> 5-Dehydro-4-deoxy-D-glucarate. D-Galactarate <=> 5-Dehydro-4-deoxy-D-glucarate + H2O (R05608, EC 4.2.1.42). Catalysed by galactarate dehydratase: garD (DVB37_14045); L-talarate/galactarate dehydratase: DVB37_23635.

## Compounds on the reference map, across all species
Pyruvate; 2-Oxoglutarate; UDP-glucose; Ascorbate; GDP-mannose; myo-Inositol; UDP-glucuronate; D-Glucuronate; D-Arabinose; D-Xylulose 5-phosphate; L-Arabinose; D-Galacturonate; 2,5-Dioxopentanoate; L-Arabinonate; D-Tagaturonate; UDP-D-galacturonate; 3-Dehydro-L-gulonate; D-Arabinono-1,4-lactone; 5-Dehydro-4-deoxy-D-glucarate; 2-Dehydro-3-deoxy-L-arabinonate; L-Gulonate; D-Glucarate; D-Arabinonate; D-Galactarate; L-Gulono-1,4-lactone; Monodehydroascorbate; L-Ribulose 5-phosphate; L-Arabinono-1,4-lactone; L-Galactono-1,4-lactone; 2-Hydroxy-3-oxopropanoate; Threonate; L-Galactose; GDP-L-galactose; D-Glucuronolactone; beta-D-Glucuronoside; 3-Dehydro-L-threonate; L-xylo-Hexulonolactone; L-Xylulose 5-phosphate; 2-Dehydro-3-deoxy-D-xylonate; 2-Dehydro-3-deoxy-D-glucarate; 1-Phospho-alpha-D-galacturonate; (4R,5S)-4,5,6-Trihydroxy-2,3-dioxohexanoate; D-Glucuronate 1-phosphate; L-Xylonate; L-Lyxonate; Dehydroascorbate; Dehydro-D-arabinono-1,4-lactone; 3-Dehydro-L-gulonate 6-phosphate; L-Gulose; L-Gulose 1-phosphate; GDP-L-gulose; beta-L-Galactose 1-phosphate; L-Galactonate; L-Ascorbate 6-phosphate; D-Galactaro-1,5-lactone; D-Galactaro-1,4-lactone; L-Galactono-1,5-lactone

## Related pathways
Citrate cycle (TCA cycle); Pentose and glucuronate interconversions; Fructose and mannose metabolism; Amino sugar and nucleotide sugar metabolism; Glyoxylate and dicarboxylate metabolism
